L-tryptophan degradation via kynurenine pathway in Roseovarius indicus

Class: Amino-acid degradation. Proteins placed by automatic annotation (unreviewed entries).

Sub-pathway: L-kynurenine from L-tryptophan
Step 1 of 2: tryptophan 2,3-dioxygenase (EC 1.13.11.11). Genes: kynA (XM52_04115, A0A0T5PCM4)
  L-tryptophan + O2 = N-formyl-L-kynurenine [RHEA:24536]
